One subsystem of 16bestgem Ectocarpus fasciculatus MALE, a genome-scale metabolic model of Ectocarpus fasciculatus: 9 reactions and 12 genes.

1. Cycloeucalenol lyase (cyclopropane-decyclizing)
   cycloeucalenol -> obtusifoliol  (cytosol)
   Genes: E_fasciculatus_M_contig116_1790_1

2. sterol,NADPH:oxygen oxidoreductase (14-methyl cleaving)
   obtusifoliol + 3 dioxygen + 3 a reduced [NADPH-hemoprotein reductase] -> H+ + 4α-methyl-5α-ergosta-8,14,24(28)-trien-3β-ol + formate + 4 H2O + 3 an oxidized [NADPH-hemoprotein reductase]  (cytosol)
   Genes: (E_fasciculatus_M_contig296_9738_1) or (E_fasciculatus_M_contig111_1548_1 and E_fasciculatus_M_contig678_16303_1)

3. 4α-methyl-5α-ergosta-8,14,24(28)-trien-3β-ol Δ14 reductase
   4α-methyl-5α-ergosta-8,14,24(28)-trien-3β-ol + NADPH + H+ -> 4α-methylfecosterol + NADP+  (cytosol)
   Genes: (E_fasciculatus_M_contig16_4448_1) or (E_fasciculatus_M_contig152_4106_1)

4. RXN-22206
   isoavenasterol + 2 a ferrocytochrome b5 + dioxygen + 2 H+ -> 5-dehydroisoavenasterol + 2 a ferricytochrome b5 + 2 H2O  (cytosol)
   Genes: (E_fasciculatus_M_contig16_4405_1) or (E_fasciculatus_M_contig413_12785_1)

5. RXN-22198
   5-dehydroisoavenasterol + NADPH + H+ -> fucosterol + NADP+  (cytosol)
   Genes: (E_fasciculatus_M_contig149_3789_1) or (E_fasciculatus_M_contig83_17975_1)

6. rxn07312
   S-adenosyl-L-methionine + cycloartenol -> H+ + S-adenosyl-L-homocysteine + 24-methylenecycloartanol  (cytosol)
   Genes: (E_fasciculatus_M_contig31_10413_1) or (E_fasciculatus_M_contig31_10396_1) or (E_fasciculatus_M_contig31_10413_1 and E_fasciculatus_M_contig31_10396_1)

7. C-5 sterol desaturase
   episterol + dioxygen + 2 a ferrocytochrome b5 + 2 H+ -> ergosta-5,7,24(28)-trien-3β-ol + 2 H2O + 2 a ferricytochrome b5  (cytosol)
   Genes: (E_fasciculatus_M_contig16_4405_1) or (E_fasciculatus_M_contig413_12785_1)

8. RXN-707
   ergosta-5,7,24(28)-trien-3β-ol + NADPH + H+ -> chalinasterol + NADP+  (cytosol)
   Genes: (E_fasciculatus_M_contig149_3789_1) or (E_fasciculatus_M_contig83_17975_1)

9. RXN-22207
   chalinasterol + H+ + NADPH -> 24-epi-campesterol + NADP+  (cytosol)
   Genes: E_fasciculatus_M_contig152_4106_1

Genes: E_fasciculatus_M_contig296_9738_1, E_fasciculatus_M_contig111_1548_1, E_fasciculatus_M_contig678_16303_1, E_fasciculatus_M_contig116_1790_1, E_fasciculatus_M_contig149_3789_1, E_fasciculatus_M_contig83_17975_1, E_fasciculatus_M_contig16_4405_1, E_fasciculatus_M_contig413_12785_1, E_fasciculatus_M_contig152_4106_1, E_fasciculatus_M_contig31_10413_1, E_fasciculatus_M_contig31_10396_1, E_fasciculatus_M_contig16_4448_1

Subsystem: 24-epi-campesterol, fucosterol, and clionasterol biosynthesis (diatoms)